D-Amino acid metabolism - Hungatella hathewayi
KEGG pathway hhj00470
Organism: Hungatella hathewayi (Prokaryotes > Bacteria > Clostridia > Hungatella)
Genes are placed on KEGG's reference pathway by orthology. The organism may not use every step.
Class: Metabolism > Metabolism of other amino acids

Reactions:
* L-Arginine <=> D-Arginine (R00567, EC 5.1.1.10). Catalysed by amino-acid racemase: NQ487_20980.
* L-Alanine <=> D-Alanine (R00401, EC 5.1.1.1). Catalysed by alanine racemase: alr (NQ487_19495).
* D-Alanine => D-Alanyl-D-alanine. ATP + 2 D-Alanine <=> ADP + Orthophosphate + D-Alanyl-D-alanine (R01150, EC 6.3.2.4). Catalysed by D-alanine-D-alanine ligase: NQ487_10235, NQ487_27115.
* L-Glutamine <=> D-Glutamine (R00579, EC 5.1.1.10). Catalysed by amino-acid racemase: NQ487_20980.
* D-Glutamate => UDP-N-acetylmuramoyl-L-alanyl-D-glutamate. ATP + UDP-N-acetylmuramoyl-L-alanine + D-Glutamate <=> ADP + Orthophosphate + UDP-N-acetylmuramoyl-L-alanyl-D-glutamate (R02783, EC 6.3.2.9). Catalysed by UDP-N-acetylmuramoylalanine--D-glutamate ligase: murD (NQ487_11960).
* N-Acetyl-D-glutamate <=> N-Acetyl-L-glutamate (R13097, EC 5.1.1.25). Catalysed by L-Ala-D/L-Glu epimerase / N-acetyl-D-glutamate racemase: NQ487_04620.
* L-Glutamate <=> D-Glutamate (R00260, EC 5.1.1.3). Catalysed by glutamate racemase: murI (NQ487_27110).
* L-Serine <=> D-Serine (R00589, EC 5.1.1.10). Catalysed by amino-acid racemase: NQ487_20980.
* L-Ornithine <=> D-Ornithine (R00672, EC 5.1.1.10). Catalysed by amino-acid racemase: NQ487_20980.
* L-Cysteine <=> D-Cysteine (R00903, EC 5.1.1.10). Catalysed by amino-acid racemase: NQ487_20980.
* LL-2,6-Diaminoheptanedioate <=> meso-2,6-Diaminoheptanedioate (R02735, EC 5.1.1.7). Catalysed by diaminopimelate epimerase: dapF (NQ487_10240), dapF (NQ487_10350).
* meso-2,6-Diaminoheptanedioate => L-Lysine. meso-2,6-Diaminoheptanedioate <=> L-Lysine + CO2 (R00451, EC 4.1.1.20). Catalysed by diaminopimelate decarboxylase: NQ487_04840.
* L-Lysine <=> D-Lysine (R00460, EC 5.1.1.10). Catalysed by amino-acid racemase: NQ487_20980.
